1,6-anhydro-N-acetylmuramate degradation in Rhodosalinus sediminis

Class: Amino-sugar metabolism. Proteins placed by automatic annotation (unreviewed entries).

Member: anhydro-N-acetylmuramic acid kinase (EC 2.7.1.170). Genes: anmK (DRV84_08985, A0A3D9BTD0)
  1,6-anhydro-N-acetyl-beta-muramate + ATP + H2O = N-acetyl-D-muramate 6-phosphate + ADP + H(+) [RHEA:24952]
